PTPN22
Organism: Homo sapiens

Predicted complexes listed under this subunit:
- CRYGD, EMCN, PTPN22 [hu.MAP3]